Organism: Cyanidioschyzon merolae
Source: MapMan bin assignment (Mercator4 X4, Ensembl Plants 39)

ZRF component (1):
- CYME_CMA124C (probable cell division protein glsA)

MapMan bin: Protein modification > protein folding and quality control > RAC ribosome-associated chaperone complex
Identifier: 18.13.4
Parent bin: Protein modification > protein folding and quality control
Child terms with annotated genes: Protein modification > protein folding and quality control > RAC ribosome-associated chaperone complex > ZRF Hsp40-chaperone component (1)
